One subsystem of AGORA2 Flaviflexus massiliensis SIT4, a genome-scale metabolic model of Flaviflexus massiliensis SIT4, version 2.01: 102 reactions and 55 genes.

1. 1,2 diacylglycerol transport (extracellular to cytoplasm, n-C18:0)
   1,2-Diacyl-sn-glycerol (dioctadecanoyl, n-C18:0) [extracellular space] → 1,2-Diacyl-sn-glycerol (dioctadecanoyl, n-C18:0) [cytosol]

2. 4-Hydroxybenzoate transport via proton symport
   4-hydroxybenzoate [extracellular space] + H+ [extracellular space] ⇌ 4-hydroxybenzoate [cytosol] + H+ [cytosol]

3. N-Acetyl-D-glucosamine transport via PEP:Pyr PTS, EC 2.7.1.69
   N-acetyl-D-glucosamine [extracellular space] + Phosphoenolpyruvate [cytosol] → N-acetyl-D-glucosamine 6-phosphate(2-) [cytosol] + Pyruvate [cytosol]
   Genes: unknown gene and BN1241_RS05365 and unknown genes

4. acetate transporter
   Acetate [extracellular space] ⇌ Acetate [cytosol]

5. Adenosylcobalamin transport via ABC system
   Adenosylcobalamin [extracellular space] + ATP [cytosol] + H2O [cytosol] → Adenosylcobalamin [cytosol] + ADP [cytosol] + H+ [cytosol] + phosphate [cytosol]
   Genes: unknown gene and BN1241_RS06325 and unknown gene

6. L-alanyl-L-aspartate transport via ABC system
   L-alanyl-L-aspartate [extracellular space] + ATP [cytosol] + H2O [cytosol] → ADP [cytosol] + L-alanyl-L-aspartate [cytosol] + H+ [cytosol] + phosphate [cytosol]
   Genes: BN1241_RS01765 or (BN1241_RS11585 or BN1241_RS08460) or (BN1241_RS08450 or BN1241_RS11595)

7. L-alanyl-L-glutamine transport via ABC system
   L-alanyl-L-glutamine [extracellular space] + ATP [cytosol] + H2O [cytosol] → ADP [cytosol] + L-alanyl-L-glutamine [cytosol] + H+ [cytosol] + phosphate [cytosol]
   Genes: BN1241_RS01765 or (BN1241_RS11585 or BN1241_RS08460) or (BN1241_RS08450 or BN1241_RS11595)

8. L-alanyl-L-glutamate transport via ABC system
   L-alanyl-L-glutamate [extracellular space] + ATP [cytosol] + H2O [cytosol] → ADP [cytosol] + L-alanyl-L-glutamate [cytosol] + H+ [cytosol] + phosphate [cytosol]
   Genes: BN1241_RS01765 or (BN1241_RS08460 or BN1241_RS11585) or (BN1241_RS11595 or BN1241_RS08450)

9. L-alanylglycine transport via ABC system
   L-alanylglycine [extracellular space] + ATP [cytosol] + H2O [cytosol] → ADP [cytosol] + L-alanylglycine [cytosol] + H+ [cytosol] + phosphate [cytosol]
   Genes: BN1241_RS01765 or (BN1241_RS11585 or BN1241_RS08460) or (BN1241_RS11595 or BN1241_RS08450)

10. L-alanyl-L-histidine transport via ABC system
   L-alanyl-L-histidine [extracellular space] + ATP [cytosol] + H2O [cytosol] → ADP [cytosol] + L-alanyl-L-histidine [cytosol] + H+ [cytosol] + phosphate [cytosol]
   Genes: BN1241_RS01765 or (BN1241_RS08460 or BN1241_RS11585) or (BN1241_RS11595 or BN1241_RS08450)

11. L-alanyl-L-leucine transport via ABC system
   L-alanyl-L-leucine [extracellular space] + ATP [cytosol] + H2O [cytosol] → ADP [cytosol] + L-alanyl-L-leucine [cytosol] + H+ [cytosol] + phosphate [cytosol]
   Genes: BN1241_RS01765 or (BN1241_RS08460 or BN1241_RS11585) or (BN1241_RS08450 or BN1241_RS11595)

12. L-alanyl-L-threonine transport via ABC system
   L-alanyl-L-threonine [extracellular space] + ATP [cytosol] + H2O [cytosol] → ADP [cytosol] + L-alanyl-L-threonine [cytosol] + H+ [cytosol] + phosphate [cytosol]
   Genes: BN1241_RS01765 or (BN1241_RS08460 or BN1241_RS11585) or (BN1241_RS11595 or BN1241_RS08450)

13. arbutin transport via PEP:Pyr PTS
   Arbutin [extracellular space] + Phosphoenolpyruvate [cytosol] → Arbutin 6-phosphate [cytosol] + Pyruvate [cytosol]
   Genes: unknown gene and BN1241_RS05365 and unknown genes

14. L-arabinose transport via ABC system, EC 3.6.3.17
   L-arabinose [extracellular space] + ATP [cytosol] + H2O [cytosol] → ADP [cytosol] + L-arabinose [cytosol] + H+ [cytosol] + phosphate [cytosol]
   Genes: BN1241_RS09135 and BN1241_RS03170 and BN1241_RS03165

15. L-asparagine reversible transport via proton symport
   L-asparagine [extracellular space] + H+ [extracellular space] ⇌ L-asparagine [cytosol] + H+ [cytosol]

16. Biotin transport via ABC system
   ATP [cytosol] + Biotin [extracellular space] + H2O [cytosol] → ADP [cytosol] + Biotin [cytosol] + H+ [cytosol] + phosphate [cytosol]
   Genes: BN1241_RS02915

17. Calcium transport via proton antiport, irreversible
   calcium(2+) [extracellular space] + H+ [cytosol] → calcium(2+) [cytosol] + H+ [extracellular space]

18. Cob(1)alamin transport via ABC system, EC 3.6.3.33
   ATP [cytosol] + Cob(I)alamin [extracellular space] + H2O [cytosol] → ADP [cytosol] + Cob(I)alamin [cytosol] + H+ [cytosol] + phosphate [cytosol]
   Genes: unknown gene and BN1241_RS06325 and unknown genes

19. Cob(II)alamin transport via ABC system
   ATP [cytosol] + Cob(II)alamin [extracellular space] + H2O [cytosol] → ADP [cytosol] + Cob(II)alamin [cytosol] + H+ [cytosol] + phosphate [cytosol]
   Genes: BN1241_RS06325 and unknown genes

20. cadmium transport out via ABC system, EC 3.6.3.3, 3.6.3.46
   ATP [cytosol] + Cadmium [cytosol] + H2O [cytosol] → ADP [cytosol] + Cadmium [extracellular space] + H+ [cytosol] + phosphate [cytosol]
   Genes: BN1241_RS01255 or BN1241_RS01030 or BN1241_RS10130

21. cadmium transport out via antiport, reversible
   Cadmium [cytosol] + H+ [extracellular space] + potassium [extracellular space] ⇌ Cadmium [extracellular space] + H+ [cytosol] + potassium [cytosol]
   Genes: BN1241_RS00970 or BN1241_RS02070

22. potassium transport via uniport reversible (facilitated diffusion)
   potassium [extracellular space] ⇌ potassium [cytosol]

23. potassium proton antiporter irreversible
   H+ [extracellular space] + potassium [cytosol] → H+ [cytosol] + potassium [extracellular space]
   Genes: BN1241_RS04675 or (BN1241_RS10610 or BN1241_RS04680 or BN1241_RS10605)

24. Zinc transport out via antiport
   H+ [extracellular space] + potassium [extracellular space] + Zinc [cytosol] ⇌ H+ [cytosol] + potassium [cytosol] + Zinc [extracellular space]
   Genes: BN1241_RS00970 or BN1241_RS02070

25. zinc transport via ABC system, EC 3.6.3.5
   ATP [cytosol] + H2O [cytosol] + Zinc [extracellular space] → ADP [cytosol] + H+ [cytosol] + phosphate [cytosol] + Zinc [cytosol]
   Genes: BN1241_RS09975 and BN1241_RS09980 and BN1241_RS09985

26. L-cysteinylglycine transport via ABC system
   ATP [cytosol] + L-cysteinylglycine [extracellular space] + H2O [cytosol] → ADP [cytosol] + L-cysteinylglycine [cytosol] + H+ [cytosol] + phosphate [cytosol]
   Genes: BN1241_RS01765 or (BN1241_RS11585 or BN1241_RS08460) or (BN1241_RS08450 or BN1241_RS11595)

27. CO2 Transporter via Diffusion
   CO2 [extracellular space] ⇌ CO2 [cytosol]

28. cobalt transport in/out via permease (no H+)
   Co2+ [cytosol] ⇌ Co2+ [extracellular space]
   Genes: BN1241_RS08205

29. M-diaminopimelic acid ABC transport
   meso-2,6-Diaminoheptanedioate [extracellular space] + ATP [cytosol] + H2O [cytosol] → meso-2,6-Diaminoheptanedioate [cytosol] + ADP [cytosol] + H+ [cytosol] + phosphate [cytosol]

30. Deoxyribose transport via ABC system
   ATP [cytosol] + 2-deoxy-D-ribose [extracellular space] + H2O [cytosol] → ADP [cytosol] + 2-deoxy-D-ribose [cytosol] + H+ [cytosol] + phosphate [cytosol]
   Genes: (BN1241_RS02515 or BN1241_RS03735) and unknown genes and BN1241_RS03730

31. Ethanolamine transport in via proton symport
   Ethanolamine [extracellular space] + H+ [extracellular space] → Ethanolamine [cytosol] + H+ [cytosol]
   Genes: BN1241_RS09100

32. iron (II) transport via ABC system
   ATP [cytosol] + Fe2+ [extracellular space] + H2O [cytosol] → ADP [cytosol] + Fe2+ [cytosol] + H+ [cytosol] + phosphate [cytosol]
   Genes: BN1241_RS05105

33. iron (III) transport via ABC system, EC 3.6.3.30
   ATP [cytosol] + Fe3+ [extracellular space] + H2O [cytosol] → ADP [cytosol] + Fe3+ [cytosol] + H+ [cytosol] + phosphate [cytosol]

34. Folate Transport via Proton Symport
   Folate [extracellular space] + H+ [extracellular space] ⇌ Folate [cytosol] + H+ [cytosol]

35. formate transport in via proton symport
   Formate [extracellular space] + H+ [extracellular space] ⇌ Formate [cytosol] + H+ [cytosol]
   Genes: BN1241_RS08235

36. D-fructose transport via PEP:Pyr PTS
   D-Fructose [extracellular space] + Phosphoenolpyruvate [cytosol] → D-Fructose 1-phosphate [cytosol] + Pyruvate [cytosol]
   Genes: unknown genes and BN1241_RS05365

37. fumarate reversible transport via symport
   Fumarate [extracellular space] + H+ [extracellular space] ⇌ Fumarate [cytosol] + H+ [cytosol]
   Genes: BN1241_RS00295 or BN1241_RS11505 or BN1241_RS09565

38. Galactitol transport via PEP:Pyr PTS
   galactitol [extracellular space] + Phosphoenolpyruvate [cytosol] → Galactitol 1-phosphate [cytosol] + Pyruvate [cytosol]
   Genes: BN1241_RS05365 and unknown genes

39. D-glucosamine transport via PEP:Pyr PTS
   D-Glucosamine [extracellular space] + Phosphoenolpyruvate [cytosol] → D-Glucosamine 6-phosphate [cytosol] + Pyruvate [cytosol]
   Genes: BN1241_RS05365 and unknown gene

40. D-glucose transport via ABC system, EC 3.6.3.17
   ATP [cytosol] + D-glucose [extracellular space] + H2O [cytosol] → ADP [cytosol] + D-glucose [cytosol] + H+ [cytosol] + phosphate [cytosol]
   Genes: BN1241_RS03165 and BN1241_RS03170 and BN1241_RS09135

41. D-glucose transport via PEP:Pyr PTS
   D-glucose [extracellular space] + Phosphoenolpyruvate [cytosol] → D-Glucose 6-phosphate [cytosol] + Pyruvate [cytosol]
   Genes: unknown genes and BN1241_RS05365 and unknown genes

42. Glycyl-L-asparagine transport via ABC system
   ATP [cytosol] + Glycyl-L-asparagine [extracellular space] + H2O [cytosol] → ADP [cytosol] + Glycyl-L-asparagine [cytosol] + H+ [cytosol] + phosphate [cytosol]
   Genes: BN1241_RS01765 or (BN1241_RS08460 or BN1241_RS11585) or (BN1241_RS11595 or BN1241_RS08450)

43. Glycyl-L-aspartate transport via ABC system
   ATP [cytosol] + Glycyl-L-aspartate [extracellular space] + H2O [cytosol] → ADP [cytosol] + Glycyl-L-aspartate [cytosol] + H+ [cytosol] + phosphate [cytosol]
   Genes: BN1241_RS01765 or (BN1241_RS11585 or BN1241_RS08460) or (BN1241_RS08450 or BN1241_RS11595)

44. Glycine betaine transport via ABC system
   ATP [cytosol] + glycine betaine [extracellular space] + H2O [cytosol] → ADP [cytosol] + glycine betaine [cytosol] + H+ [cytosol] + phosphate [cytosol]
   Genes: (BN1241_RS06825 or BN1241_RS07180) or BN1241_RS06840 or BN1241_RS06835

45. sn-Glycerol 3-phosphate transport via ABC system, EC 3.6.3.20
   ATP [cytosol] + Glycerol 3-phosphate [extracellular space] + H2O [cytosol] → ADP [cytosol] + Glycerol 3-phosphate [cytosol] + H+ [cytosol] + phosphate [cytosol]
   Genes: BN1241_RS01220

46. glycerol-3-phosphate transport in via proton symport irreversible
   Glycerol 3-phosphate [extracellular space] + H+ [extracellular space] → Glycerol 3-phosphate [cytosol] + H+ [cytosol]
   Genes: BN1241_RS01530

47. Gly-Cys ABC transporter
   ATP [cytosol] + Gly-Cys [extracellular space] + H2O [cytosol] → ADP [cytosol] + Gly-Cys [cytosol] + H+ [cytosol] + phosphate [cytosol]
   Genes: BN1241_RS01765 or (BN1241_RS08460 or BN1241_RS11585) or (BN1241_RS11595 or BN1241_RS08450)

48. Glycyl-L-glutamine transport via ABC system
   ATP [cytosol] + Glycyl-L-glutamine [extracellular space] + H2O [cytosol] → ADP [cytosol] + Glycyl-L-glutamine [cytosol] + H+ [cytosol] + phosphate [cytosol]
   Genes: BN1241_RS01765 or (BN1241_RS11585 or BN1241_RS08460) or (BN1241_RS11595 or BN1241_RS08450)

49. Glycyl-L-glutamate transport via ABC system
   ATP [cytosol] + Glycyl-L-glutamate [extracellular space] + H2O [cytosol] → ADP [cytosol] + Glycyl-L-glutamate [cytosol] + H+ [cytosol] + phosphate [cytosol]
   Genes: BN1241_RS01765 or (BN1241_RS11585 or BN1241_RS08460) or (BN1241_RS08450 or BN1241_RS11595)

50. Transport of Glycylleucine by the Apical Pept1 Amino Acid Transporters
   Glycylleucine [extracellular space] + H+ [extracellular space] → Glycylleucine [cytosol] + H+ [cytosol]
   Genes: BN1241_RS01765 or (BN1241_RS11585 or BN1241_RS08460) or (BN1241_RS11595 or BN1241_RS08450)

51. Glycyl-L-methionine transport via ABC system
   ATP [cytosol] + Glycyl-L-methionine [extracellular space] + H2O [cytosol] → ADP [cytosol] + Glycyl-L-methionine [cytosol] + H+ [cytosol] + phosphate [cytosol]
   Genes: BN1241_RS01765 or (BN1241_RS08460 or BN1241_RS11585) or (BN1241_RS08450 or BN1241_RS11595)

52. Glycyl-L-phenylalanine transport via ABC system
   ATP [cytosol] + Glycylphenylalanine [extracellular space] + H2O [cytosol] → ADP [cytosol] + Glycylphenylalanine [cytosol] + H+ [cytosol] + phosphate [cytosol]
   Genes: BN1241_RS01765 or (BN1241_RS11585 or BN1241_RS08460) or (BN1241_RS08450 or BN1241_RS11595)

53. Glycyl-L-proline transport via ABC system
   ATP [cytosol] + Glycylproline [extracellular space] + H2O [cytosol] → ADP [cytosol] + Glycylproline [cytosol] + H+ [cytosol] + phosphate [cytosol]
   Genes: BN1241_RS01765 or (BN1241_RS11585 or BN1241_RS08460) or (BN1241_RS08450 or BN1241_RS11595)

54. Glycyl-L-tyrosine transport via ABC system
   ATP [cytosol] + Glycyl-L-tyrosine [extracellular space] + H2O [cytosol] → ADP [cytosol] + Glycyl-L-tyrosine [cytosol] + H+ [cytosol] + phosphate [cytosol]
   Genes: BN1241_RS01765 or (BN1241_RS11585 or BN1241_RS08460) or (BN1241_RS11595 or BN1241_RS08450)

55. H2O Transport via Diffusion
   H2O [extracellular space] ⇌ H2O [cytosol]

56. Heme transport via ABC system, EC 3.6.3.41
   ATP [cytosol] + H2O [cytosol] + Protoheme [extracellular space] → ADP [cytosol] + H+ [cytosol] + Protoheme [cytosol] + phosphate [cytosol]

57. Mercury (Hg+2) ABC transporter
   ATP [cytosol] + H2O [cytosol] + Hg2+ [cytosol] → ADP [cytosol] + H+ [cytosol] + Hg2+ [extracellular space] + phosphate [cytosol]
   Genes: BN1241_RS10130 or BN1241_RS01030 or BN1241_RS01255

58. L-histidine transport via ABC system, EC 3.6.3.21
   ATP [cytosol] + H2O [cytosol] + L-histidine [extracellular space] → ADP [cytosol] + H+ [cytosol] + L-histidine [cytosol] + phosphate [cytosol]
   Genes: BN1241_RS09045

59. Hypoxanthine Transport
   Hypoxanthine [extracellular space] ⇌ Hypoxanthine [cytosol]
   Genes: BN1241_RS01350

60. L-isoleucine reversible transport via proton symport
   H+ [extracellular space] + L-isoleucine [extracellular space] ⇌ H+ [cytosol] + L-isoleucine [cytosol]
   Genes: BN1241_RS00615

61. L-leucine reversible transport via proton symport
   H+ [extracellular space] + L-leucine [extracellular space] ⇌ H+ [cytosol] + L-leucine [cytosol]
   Genes: BN1241_RS00615

62. maltose transport via ABC system, EC 3.6.3.19
   ATP [cytosol] + H2O [cytosol] + Maltose [extracellular space] → ADP [cytosol] + H+ [cytosol] + Maltose [cytosol] + phosphate [cytosol]
   Genes: BN1241_RS09135 and BN1241_RS03170 and BN1241_RS03165

63. maltose transport via PEP:Pyr PTS
   Maltose [extracellular space] + Phosphoenolpyruvate [cytosol] → Maltose 6-phosphate [cytosol] + Pyruvate [cytosol]
   Genes: BN1241_RS05365 and unknown genes

64. D-mannose transport via PEP:Pyr PTS
   D-Mannose [extracellular space] + Phosphoenolpyruvate [cytosol] → D-Mannose 6-phosphate [cytosol] + Pyruvate [cytosol]
   Genes: unknown genes and BN1241_RS05365 and unknown genes

65. L-methionyl-L-alanine transport via ABC system
   ATP [cytosol] + H2O [cytosol] + L-methionyl-L-alanine [extracellular space] → ADP [cytosol] + H+ [cytosol] + L-methionyl-L-alanine [cytosol] + phosphate [cytosol]
   Genes: BN1241_RS01765 or (BN1241_RS11585 or BN1241_RS08460) or (BN1241_RS11595 or BN1241_RS08450)

66. D-methionine transport via ABC system
   ATP [cytosol] + H2O [cytosol] + D-Methionine [extracellular space] → ADP [cytosol] + H+ [cytosol] + D-Methionine [cytosol] + phosphate [cytosol]
   Genes: BN1241_RS09085 and BN1241_RS09080 and unknown gene

67. L-methionine S-oxide transport via ABC system
   ATP [cytosol] + H2O [cytosol] + L-Methionine Sulfoxide [extracellular space] → ADP [cytosol] + H+ [cytosol] + L-Methionine Sulfoxide [cytosol] + phosphate [cytosol]
   Genes: unknown gene and BN1241_RS09080 and BN1241_RS09085

68. L-methionine R-oxide transport via ABC system
   ATP [cytosol] + H2O [cytosol] + L-methionine-R-sulfoxide [extracellular space] → ADP [cytosol] + H+ [cytosol] + L-methionine-R-sulfoxide [cytosol] + phosphate [cytosol]
   Genes: unknown gene and BN1241_RS09080 and BN1241_RS09085

69. L-methionine transport via ABC system
   ATP [cytosol] + H2O [cytosol] + L-methionine [extracellular space] → ADP [cytosol] + H+ [cytosol] + L-methionine [cytosol] + phosphate [cytosol]
   Genes: unknown gene and BN1241_RS09080 and BN1241_RS09085

70. mannitol transport via PEP:Pyr PTS
   D-Mannitol [extracellular space] + Phosphoenolpyruvate [cytosol] → D-Mannitol 1-phosphate [cytosol] + Pyruvate [cytosol]
   Genes: BN1241_RS05365 and unknown genes

71. manganese transport in via proton symport
   H+ [extracellular space] + Mn2+ [extracellular space] → H+ [cytosol] + Mn2+ [cytosol]

72. Sodium Proton Antiporter (H:Na Is 1:1)
   H+ [extracellular space] + Sodium [cytosol] ⇌ H+ [cytosol] + Sodium [extracellular space]
   Genes: BN1241_RS00800

73. Transport of Ammonium ion, EC 3.2.1.18
   Ammonium [extracellular space] ⇌ Ammonium [cytosol]

74. NMN permease
   NMN [extracellular space] → NMN [cytosol]

75. O2 transport in via diffusion
   O2 [extracellular space] → O2 [cytosol]

76. Lead (Pb+2) ABC transporter
   ATP [cytosol] + H2O [cytosol] + Lead [cytosol] → ADP [cytosol] + H+ [cytosol] + Lead [extracellular space] + phosphate [cytosol]
   Genes: BN1241_RS10130 or BN1241_RS01255 or BN1241_RS01030

77. phosphate transport via ABC system, EC 3.6.3.27
   ATP [cytosol] + H2O [cytosol] + phosphate [extracellular space] → ADP [cytosol] + H+ [cytosol] + 2 phosphate [cytosol]
   Genes: BN1241_RS05180 and BN1241_RS05185 and BN1241_RS05170 and BN1241_RS05175

78. Transport of Orthophosphate, EC 3.2.1.18
   H+ [extracellular space] + phosphate [extracellular space] ⇌ H+ [cytosol] + phosphate [cytosol]
   Genes: BN1241_RS00365

79. Diphosphate export via proton symport
   H+ [cytosol] + Diphosphate [cytosol] → H+ [extracellular space] + Diphosphate [extracellular space]
   Genes: BN1241_RS00365

80. L-proline transport via ABC system
   ATP [cytosol] + H2O [cytosol] + L-proline [extracellular space] → ADP [cytosol] + H+ [cytosol] + phosphate [cytosol] + L-proline [cytosol]
   Genes: (BN1241_RS06825 or BN1241_RS07180) or BN1241_RS06840

81. riboflavin transport in via proton symport reversible
   H+ [extracellular space] + Riboflavin [extracellular space] ⇌ H+ [cytosol] + Riboflavin [cytosol]

82. salicin transport via PEP:Pyr PTS
   Phosphoenolpyruvate [cytosol] + Salicin [extracellular space] → Pyruvate [cytosol] + Salicin 6-phosphate [cytosol]
   Genes: unknown genes and BN1241_RS05365

83. D sorbitol transport via PEPPyr PTS
   Phosphoenolpyruvate [cytosol] + D-glucitol [extracellular space] → Pyruvate [cytosol] + D-Sorbitol 6-phosphate [cytosol]
   Genes: unknown genes and BN1241_RS05365

84. L-serine reversible transport via proton symport
   H+ [extracellular space] + L-serine [extracellular space] ⇌ H+ [cytosol] + L-serine [cytosol]

85. Siroheme transport via ABC system
   ATP [cytosol] + H2O [cytosol] + Siroheme [extracellular space] → ADP [cytosol] + H+ [cytosol] + phosphate [cytosol] + Siroheme [cytosol]

86. sulfate transport in via proton symport
   H+ [extracellular space] + sulfate [extracellular space] ⇌ H+ [cytosol] + sulfate [cytosol]
   Genes: BN1241_RS09165

87. spermidine transport via ABC system, EC 3.6.3.31
   ATP [cytosol] + H2O [cytosol] + Spermidine [extracellular space] → ADP [cytosol] + H+ [cytosol] + phosphate [cytosol] + Spermidine [cytosol]

88. succinate transport via proton symport
   H+ [extracellular space] + Succinate [extracellular space] ⇌ H+ [cytosol] + Succinate [cytosol]

89. sucrose transport via PEP:Pyr PTS, EC 2.7.1.69
   Phosphoenolpyruvate [cytosol] + Sucrose [extracellular space] → Pyruvate [cytosol] + Sucrose 6-phosphate [cytosol]
   Genes: unknown gene and BN1241_RS05365 and unknown genes

90. thiamine transport via ABC system
   ATP [cytosol] + H2O [cytosol] + Thiamin [extracellular space] → ADP [cytosol] + H+ [cytosol] + phosphate [cytosol] + Thiamin [cytosol]
   Genes: BN1241_RS06225 and BN1241_RS06230 and BN1241_RS06220

91. trehalose transport via PEP:Pyr PTS, EC 2.7.1.69
   Phosphoenolpyruvate [cytosol] + Trehalose [extracellular space] → Pyruvate [cytosol] + alpha,alpha-Trehalose 6-phosphate [cytosol]
   Genes: unknown gene and BN1241_RS05365 and unknown genes

92. L-tryptophan reversible transport via proton symport
   H+ [extracellular space] + L-tryptophan [extracellular space] ⇌ H+ [cytosol] + L-tryptophan [cytosol]

93. L-tyrosine reversible transport via proton symport
   H+ [extracellular space] + L-tyrosine [extracellular space] ⇌ H+ [cytosol] + L-tyrosine [cytosol]

94. uracil transport in via proton symport reversible
   H+ [extracellular space] + uracil [extracellular space] ⇌ H+ [cytosol] + uracil [cytosol]
   Genes: BN1241_RS09170

95. L-valine reversible transport via proton symport
   H+ [extracellular space] + L-valine [extracellular space] ⇌ H+ [cytosol] + L-valine [cytosol]
   Genes: BN1241_RS00615

96. Major Facilitator(MFS) TCDB:2.A.1.14.6
   Chloride [extracellular space] ⇌ Chloride [cytosol]

97. Copper transport via ABC system, EC 3.6.3.4
   ATP [cytosol] + Cu2+ [extracellular space] + H2O [cytosol] → ADP [cytosol] + Cu2+ [cytosol] + H+ [cytosol] + phosphate [cytosol]
   Genes: BN1241_RS01255 or BN1241_RS01030 or BN1241_RS10130

98. Copper export via ATPase, EC 3.6.3, 3.6.3.4
   ATP [cytosol] + Cu2+ [cytosol] + H2O [cytosol] → ADP [cytosol] + Cu2+ [extracellular space] + H+ [cytosol] + phosphate [cytosol]
   Genes: BN1241_RS10130 or BN1241_RS01255 or BN1241_RS01030

99. magnesium transport via ABC system, EC 3.6.3.2
   ATP [cytosol] + H2O [cytosol] + magnesium [extracellular space] → ADP [cytosol] + H+ [cytosol] + magnesium [cytosol] + phosphate [cytosol]

100. magnesium transport in/out via permease (no H+)
   magnesium [cytosol] ⇌ magnesium [extracellular space]
   Genes: BN1241_RS08205

101. D-ribose transport out via ABC system
   ATP [cytosol] + H2O [cytosol] + D-ribose [cytosol] → ADP [cytosol] + H+ [cytosol] + phosphate [cytosol] + D-ribose [extracellular space]
   Genes: unknown gene and (BN1241_RS03735 or BN1241_RS02515) and BN1241_RS03730 and unknown gene

102. D-ribose transport via ABC system, EC 3.6.3.17
   ATP [cytosol] + H2O [cytosol] + D-ribose [extracellular space] → ADP [cytosol] + H+ [cytosol] + phosphate [cytosol] + D-ribose [cytosol]
   Genes: unknown gene and (BN1241_RS02515 or BN1241_RS03735) and BN1241_RS03730 and unknown gene

Subsystem: Transport, extracellular